L-arginine biosynthesis in Flavobacterium lacus

Class: Amino-acid biosynthesis. Proteins placed by automatic annotation (unreviewed entries).

Sub-pathway: carbamoyl phosphate from bicarbonate
Step 1 of 1: carbamoyl-phosphate synthase (glutamine-hydrolyzing) (EC 6.3.5.5). Genes: carA (B0I10_1129, A0A328WPB2)
  hydrogencarbonate + L-glutamine + 2 ATP + H2O = carbamoyl phosphate + L-glutamate + 2 ADP + phosphate + 2 H(+) [RHEA:18633]
  L-glutamine + H2O = L-glutamate + NH4(+) [RHEA:15889]
